A KEGG organism pathway
Organism: Babesia bigemina (Eukaryotes > Protists > Alveolates > Apicomplexans)
Projected from a reference pathway through KEGG orthologs, so not all of it need apply to this organism.
Only part of this genome's gene assignments is listed here.

[Interactions and regulation (reference wiring, genes placed by orthology)]
  BBBOND_0205740 [PIK3C3] activates 1-Phosphatidyl-D-myo-inositol by phosphorylation.

[Genes]
  BBBOND_0205740: phosphatidylinositol 3-and 4-kinase domain containing protein, putative [K00914; EC 2.7.1.137]
  BBBOND_0301100: serine/threonine protein phosphatase PP2A catalytic subunit, putative [K04382; EC 3.1.3.16]
  BBBOND_0308010: Autophagy-related protein 8 [K08341]

The pathway described above: Autophagy - other - Babesia bigemina
KEGG pathway bbig04136
Class: Cellular Processes > Transport and catabolism
